MapMan bin: Solute transport > carrier-mediated transport > DMT superfamily > NST-TPT group > nucleotide sugar transporter (UAfT)
Species: Oropetium thomaeum
Database: MapMan bin assignment (PLAZA 5.0)
Identifier: 24.2.1.1.10
Parent bin: Solute transport > carrier-mediated transport > DMT superfamily > NST-TPT group

Genes assigned to this bin (5):
Ot_Chr5_g03414 Ot_Chr3_g18611 Ot_Chr2_g11003 Ot_Chr4_g08079 Ot_Chr9_g23312
